Nitrate reduction (assimilation) in Actinophytocola oryzae

Class: Nitrogen metabolism. Proteins placed by automatic annotation (unreviewed entries).

Member: assimilatory sulfite reductase (ferredoxin) (EC 1.8.7.1). Genes: CLV71_103403 (A0A4R7VYQ0)
  hydrogen sulfide + 6 oxidized [2Fe-2S]-[ferredoxin] + 3 H2O = sulfite + 6 reduced [2Fe-2S]-[ferredoxin] + 7 H(+) [RHEA:23132]
